One subsystem of SRR22360831_bin.6 (ParkinsonLab/Chicken_microbiome), a genome-scale metabolic model of Candidatus Gallimonas intestinigallinarum: 9 reactions and 2 genes.

- Glucose-1-phosphate <-> D-glucose-6-phosphate in the cytosol. alpha-D-Glucose 1-phosphate 1,6-phosphomutase (EC 5.4.2.2, 2.7.5.1), encoded by k141_47230_7932_6331.
- D-glucose-6-phosphate <-> D-fructose-6-phosphate in the cytosol. D-glucose-6-phosphate aldose-ketose-isomerase (EC 5.3.1.9), encoded by k141_57450_6187_5138.
- beta-D-Glucose 6-phosphate <-> D-fructose-6-phosphate in the cytosol. beta-D-Glucose 6-phosphate ketol-isomerase (EC 5.3.1.9), encoded by k141_57450_6187_5138.
- D-glucose-6-phosphate <-> beta-D-Glucose 6-phosphate in the cytosol. alpha-D-Glucose 6-phosphate ketol-isomerase (EC 5.3.1.9), encoded by k141_57450_6187_5138.
- Glucose-1-phosphate <-> beta-D-Glucose 6-phosphate in the cytosol. alpha-D-glucose 1,6-phosphomutase (EC 5.4.2.2, 2.7.5.1), encoded by k141_47230_7932_6331.
- Ribose 1-phosphate <-> ribose-5-phosphate in the cytosol. D-Ribose 1,5-phosphomutase (EC 5.4.2.2, 2.7.5.1), encoded by k141_47230_7932_6331.
- alpha-D-Hexose 1-phosphate <-> alpha-D-Hexose 6-phosphate in the cytosol. alpha-D-Hexose 1-phosphate 1,6-phosphomutase (EC 5.4.2.2, 2.7.5.1), encoded by k141_47230_7932_6331.
- Ribose 1-phosphate <-> alpha-D-Ribose 5-phosphate in the cytosol. D-Ribose 1,5-phosphomutase (EC 5.4.2.2, 2.7.5.1), encoded by k141_47230_7932_6331.
- 6-O-phosphonato-alpha-D-glucopyranose <-> 6-O-phosphonato-beta-D-fructofuranose in the cytosol. alpha-D-Glucose 6-phosphate ketol-isomerase (EC 5.3.1.9), encoded by k141_57450_6187_5138.

Genes: k141_57450_6187_5138, k141_47230_7932_6331

Subsystem: sucrose degradation II (sucrose synthase)